Cell cycle organisation > mitosis and meiosis > meiotic recombination
Ceratophyllum demersum, MapMan bin assignment (PLAZA 5.0)

Identifier: 13.3.5
Parent bin: Cell cycle organisation > mitosis and meiosis
Child terms with annotated genes: Cell cycle organisation > mitosis and meiosis > meiotic recombination > meiotic initiation (7); Cell cycle organisation > mitosis and meiosis > meiotic recombination > meiotic double strand break initiation (9); Cell cycle organisation > mitosis and meiosis > meiotic recombination > meiotic double strand break processing (5); Cell cycle organisation > mitosis and meiosis > meiotic recombination > DNA strand exchange (14); Cell cycle organisation > mitosis and meiosis > meiotic recombination > meiotic crossover (20); Cell cycle organisation > mitosis and meiosis > meiotic recombination > meiotic exit (2)

Cell cycle organisation > mitosis and meiosis > meiotic recombination > meiotic initiation (7):
CDE02G0039, CDE04G1633, CDE04G2887, CDE05G2153, CDE05G2775, CDE05G2922, CDE12G0442

Cell cycle organisation > mitosis and meiosis > meiotic recombination > meiotic double strand break initiation (9):
- CDE02G0638
- CDE02G2388
- CDE02G3091
- CDE04G1004
- CDE04G3514
- CDE05G1617
- CDE06G0043
- CDE06G1557
- CDE07G0681

Cell cycle organisation > mitosis and meiosis > meiotic recombination > meiotic double strand break processing (5):
- CDE04G2764
- CDE06G0796
- CDE04G3361
- CDE12G0672
- CDE02G0777

Cell cycle organisation > mitosis and meiosis > meiotic recombination > DNA strand exchange (14):
- CDE10G0351
- CDE04G0109
- CDE10G0279
- CDE05G0869
- CDE08G1222
- CDE10G0114
- CDE11G0897
- CDE10G0899
- CDE05G2755
- CDE12G0883
- CDE04G0759
- CDE10G0012
- CDE01G0675
- CDE06G1892

Cell cycle organisation > mitosis and meiosis > meiotic recombination > meiotic crossover (20):
CDE01G0132 CDE02G1642 CDE02G3320 CDE02G3773 CDE02G4603 CDE04G0311 CDE04G1904 CDE04G3479 CDE05G0217 CDE05G0753 CDE06G2539 CDE07G0129 CDE07G1176 CDE07G1537 CDE08G0179 CDE08G1090 CDE09G0716 CDE09G0818 CDE10G0427 CDE10G0763

Cell cycle organisation > mitosis and meiosis > meiotic recombination > meiotic exit (2):
- CDE02G2381
- CDE04G2566
